DUMP biosynthesis in Pelagovum pacificum

Class: Pyrimidine metabolism. Proteins placed by automatic annotation (unreviewed entries).

Sub-pathway: dUMP from dCTP (dUTP route)
Step 2 of 2: dUTP diphosphatase (EC 3.6.1.23). Genes: dut (FHY64_14460, A0A5C5GB88)
  dUTP + H2O = dUMP + diphosphate + H(+) [RHEA:10248]
